Spermidine biosynthesis in Pseudoselenomonas ruminantium

Class: Amine and polyamine biosynthesis. Proteins placed by automatic annotation (unreviewed entries).

Sub-pathway: spermidine from putrescine
Step 1 of 1: spermidine synthase (EC 2.5.1.16). Genes: speE (Q5KR08), speE (SAMN02910323_1910, A0A1K1PED0)
  S-adenosyl 3-(methylsulfanyl)propylamine + putrescine = S-methyl-5'-thioadenosine + spermidine + H(+) [RHEA:12721]
